Galactose metabolism in Nitrosospira lacus

Class: Carbohydrate metabolism. Proteins placed by automatic annotation (unreviewed entries).

Member: UDP-glucose 4-epimerase (EC 5.1.3.2). Genes: EBAPG3_001405 (A0A1W6SL55)
  UDP-alpha-D-glucose = UDP-alpha-D-galactose [RHEA:22168]
